Pathway: Ribosome - Actinobacillus lignieresii
KEGG pathway alig03010
Organism: Actinobacillus lignieresii (Prokaryotes > Bacteria > other Gammaproteobacteria > Actinobacillus)
Derived from the reference map by orthology, which does not show that the pathway is active here.
Class: Genetic Information Processing > Translation

[Genes]
  rpsA (NCTC10568_00693): 30S ribosomal protein S1 [K02945]
  rpsB (NCTC10568_00971): 30S ribosomal protein S2 [K02967]
  rpsC (NCTC10568_02142): 30S ribosomal protein S3 [K02982]
  rpsD (NCTC10568_02160): 30S ribosomal protein S4 [K02986]
  rpsE (NCTC10568_02153): 30S ribosomal protein S5 [K02988]
  rpsF (NCTC10568_01464): 30S ribosomal protein S6 [K02990]
  rpsG (NCTC10568_01797): 30S ribosomal protein S7 [K02992]
  rpsH (NCTC10568_02150): 30S ribosomal protein S8 [K02994]
  rpsI (NCTC10568_00852): 30S ribosomal protein S9 [K02996]
  rpsJ (NCTC10568_02135): 30S ribosomal protein S10 [K02946]
  rpsK (NCTC10568_02159): 30S ribosomal protein S11 [K02948]
  rpsL (NCTC10568_01798): 30S ribosomal protein S12 [K02950]
  rpsN (NCTC10568_02149): 30S ribosomal protein S14 [K02954]
  rpsP (NCTC10568_02163): 30S ribosomal protein S16 [K02959]
  rpsQ (NCTC10568_02145): 30S ribosomal protein S17 [K02961]
  rpsR (NCTC10568_01463): 30S ribosomal protein S18 [K02963]
  rpsS (NCTC10568_02140): 30S ribosomal protein S19 [K02965]
  rpsT (NCTC10568_01914): 30S ribosomal protein S20 [K02968]
  rpsU (NCTC10568_01749): 30S ribosomal protein S21 [K02970]
  rplA (NCTC10568_02091): 50S ribosomal protein L1 [K02863]
  rplB (NCTC10568_02139): 50S ribosomal protein L2 [K02886]
  rplC (NCTC10568_02136): 50S ribosomal protein L3 [K02906]
  rplD (NCTC10568_02137): 50S ribosomal protein L4 [K02926]
  rplE (NCTC10568_02148): 50S ribosomal protein L5 [K02931]
  rplF (NCTC10568_02151): 50S ribosomal protein L6 [K02933]
  rplL (NCTC10568_02093): 50S ribosomal protein L7/L12 [K02935]
  rplI (NCTC10568_01462): 50S ribosomal protein L9 [K02939]
  rplJ (NCTC10568_02092): 50S ribosomal protein L10 [K02864]
  rplK (NCTC10568_02090): 50S ribosomal protein L11 [K02867]
  rplM (NCTC10568_00853): 50S ribosomal protein L13 [K02871]
  rplN (NCTC10568_02146): 50S ribosomal protein L14 [K02874]
  rplO (NCTC10568_02155): 50S ribosomal protein L15 [K02876]
  rplP (NCTC10568_02143): 50S ribosomal protein L16 [K02878]
  rplQ (NCTC10568_02162): 50S ribosomal protein L17 [K02879]
  rplR (NCTC10568_02152): 50S ribosomal protein L18 [K02881]
  rplS (NCTC10568_02166): 50S ribosomal protein L19 [K02884]
  rplT (NCTC10568_01320): 50S ribosomal protein L20 [K02887]
  rplU (NCTC10568_02396): 50S ribosomal protein L21 [K02888]
  rplV (NCTC10568_02141): 50S ribosomal protein L22 [K02890]
  rplW (NCTC10568_02138): 50S ribosomal protein L23 [K02892]
  rplX (NCTC10568_02147): 50S ribosomal protein L24 [K02895]
  rplY (NCTC10568_01017): 50S ribosomal protein L25 [K02897]
  rpmA (NCTC10568_02397): 50S ribosomal protein L27 [K02899]
  rpmB (NCTC10568_02367): 50S ribosomal protein L28 [K02902]
  rpmC (NCTC10568_02144): 50S ribosomal protein L29 [K02904]
  rpmD (NCTC10568_02154): 50S ribosomal protein L30 [K02907]
  rpmE (NCTC10568_00320): 50S ribosomal protein L31 [K02909]
  rpmE2 (NCTC10568_02200): 50S ribosomal protein L31 [K02909]
  rpmF (NCTC10568_01721): 50S ribosomal protein L32 [K02911]
  rpmG (NCTC10568_02368): 50S ribosomal protein L33 [K02913]
  rpmH (NCTC10568_02333): 50S ribosomal protein L34 [K02914]
  rpmI (NCTC10568_01321): 50S ribosomal protein L35 [K02916]
  rpmJ_1 (NCTC10568_02157): 50S ribosomal protein L36 [K02919]
  rpmJ_2 (NCTC10568_02201): 50S ribosomal protein L36 [K02919]
  NCTC10568_02011: 16S ribosomal RNA [K01977]
  NCTC10568_01892: 16S ribosomal RNA [K01977]
  NCTC10568_00067: 16S ribosomal RNA [K01977]
  NCTC10568_01287: 16S ribosomal RNA [K01977]
  NCTC10568_02221: 16S ribosomal RNA [K01977]
  NCTC10568_01704: 16S ribosomal RNA [K01977]
  NCTC10568_01890: 23S ribosomal RNA [K01980]
  NCTC10568_01285: 23S ribosomal RNA [K01980]
  NCTC10568_01701: 23S ribosomal RNA [K01980]
  NCTC10568_02008: 23S ribosomal RNA [K01980]
  NCTC10568_02223: 23S ribosomal RNA [K01980]
  NCTC10568_00070: 23S ribosomal RNA [K01980]
  NCTC10568_01284: 5S ribosomal RNA [K01985]
  NCTC10568_01700: 5S ribosomal RNA [K01985]
  NCTC10568_01888: 5S ribosomal RNA [K01985]
  NCTC10568_01889: 5S ribosomal RNA [K01985]
  NCTC10568_02007: 5S ribosomal RNA [K01985]
  NCTC10568_02224: 5S ribosomal RNA [K01985]
  NCTC10568_00071: 5S ribosomal RNA [K01985]
